Cobalamine/B12 biosynthesis in Candidatus Paracaedibacter acanthamoebae

Genome GCF_000742835.1 (Alphaproteobacteria); 1 of 24 orthologous groups present.

- PduO, Cob(II)alamin adenosyltransferase (COG2096; EC 2.5.1.17): ID47_RS00300 (WP_038462688.1, 184 aa)
Not found in this genome: CysG (COG0007), CobF (COG2243), CobJ (COG1010), CobM (COG2875), CobK (COG2099), CobL (COG2241), CobL (COG2242), CobH (COG2082), CobB (COG1797), CobN (COG1429), CobT2 (COG4547), BtuR (COG2109), CobQ (COG1492), CbiB (COG1270), CobY (COG2266), CobU (COG2087), CobS (COG0368), CbiK (COG4822), SirB (COG2138), CbiG (COG2073), CbiD (COG1903), CobT (COG2038), CbiZ (COG1865)
